Organism: Desulfovibrio legallii. Proteins placed by automatic annotation (unreviewed entries).

Sub-pathway: L-tryptophan from chorismate
Step 2 of 5: anthranilate phosphoribosyltransferase (EC 2.4.2.18). Genes: trpD (SAMN05192586_11071, A0A1G7N1X9), trpD (EB812_02815, A0A6H3FB08)
  N-(5-phospho-beta-D-ribosyl)anthranilate + diphosphate = 5-phospho-alpha-D-ribose 1-diphosphate + anthranilate [RHEA:11768]
Step 3 of 5: phosphoribosylanthranilate isomerase (EC 5.3.1.24). Genes: trpF (SAMN05192586_11073, A0A1G7N280), trpF (EB812_02825, A0A6H3FDX1)
  N-(5-phospho-beta-D-ribosyl)anthranilate = 1-(2-carboxyphenylamino)-1-deoxy-D-ribulose 5-phosphate [RHEA:21540]
Step 4 of 5: indole-3-glycerol-phosphate synthase (EC 4.1.1.48). Genes: SAMN05192586_11072 (A0A1G7N2I8), EB812_02820 (A0A6H3FCS2)
  1-(2-carboxyphenylamino)-1-deoxy-D-ribulose 5-phosphate + H(+) = (1S,2R)-1-C-(indol-3-yl)glycerol 3-phosphate + CO2 + H2O [RHEA:23476]
Step 5 of 5: tryptophan synthase (EC 4.2.1.20). Genes: trpB (SAMN05192586_11074, A0A1G7N2B0), trpA (SAMN05192586_11075, A0A1G7N2Q9), trpB (SAMN05192586_11257, A0A1G7NR05), trpB (EB812_10005, A0A6H3F6W7), trpB (EB812_02830, A0A6H3FCY8), trpA (EB812_02835, A0A6H3FDJ4)
  (1S,2R)-1-C-(indol-3-yl)glycerol 3-phosphate + L-serine = D-glyceraldehyde 3-phosphate + L-tryptophan + H2O [RHEA:10532]

Pathway: L-tryptophan biosynthesis (amino-acid biosynthesis) in Desulfovibrio legallii.
